Pathway: Pyruvate metabolism - Fusobacterium canifelinum
KEGG pathway fci00620
Organism: Fusobacterium canifelinum (Prokaryotes > Bacteria > Fusobacteriota > Fusobacterium)
Projected from a reference pathway through KEGG orthologs, so not all of it need apply to this organism.
Class: Metabolism > Carbohydrate metabolism

[Phosphate acetyltransferase-acetate kinase pathway, acetyl-CoA => acetate (module M00579, complete in this genome)]
1. Acetyl-CoA <=> Acetyl phosphate. Acetyl-CoA + Orthophosphate <=> CoA + Acetyl phosphate (R00230, EC 2.3.1.8). Catalysed by phosphate acetyltransferase: pta (I6I83_05670); putative phosphotransacetylase: I6I83_03195.
2. Acetyl phosphate <=> Acetate. ATP + Acetate <=> ADP + Acetyl phosphate (R00315, EC 2.7.2.1). Catalysed by acetate kinase: I6I83_05675.

[Further reactions]
  Pyruvate <=> Acetyl-CoA. 2 Reduced ferredoxin + Acetyl-CoA + CO2 + 2 H+ <=> 2 Oxidized ferredoxin + Pyruvate + CoA (R01196, EC 1.2.7.1). Catalysed by pyruvate-ferredoxin/flavodoxin oxidoreductase: nifJ (I6I83_05680), nifJ (I6I83_10160).
  Pyruvate <=> Acetyl-CoA. Pyruvate + CoA + Oxidized flavodoxin <=> Acetyl-CoA + CO2 + Reduced flavodoxin (R10866, EC 1.2.8.1). Catalysed by pyruvate-ferredoxin/flavodoxin oxidoreductase: nifJ.
  Pyruvate <=> Phosphoenolpyruvate. ATP + Pyruvate + Orthophosphate <=> AMP + Phosphoenolpyruvate + Diphosphate (R00206, EC 2.7.9.1). Catalysed by pyruvate, orthophosphate dikinase: I6I83_07640.
  Phosphoenolpyruvate => Pyruvate. ATP + Pyruvate <=> ADP + Phosphoenolpyruvate (R00200, EC 2.7.1.40). Catalysed by pyruvate kinase: pykF (I6I83_02115).
  Acetyl-CoA + Formate <=> Pyruvate. Acetyl-CoA + Formate <=> CoA + Pyruvate (R00212, EC 2.3.1.54). Catalysed by formate C-acetyltransferase: pflB (I6I83_04135).
  Acetyl-CoA => Acetoacetyl-CoA. 2 Acetyl-CoA <=> CoA + Acetoacetyl-CoA (R00238, EC 2.3.1.9). Catalysed by acetyl-CoA C-acetyltransferase: I6I83_09265.
  Acetyl-CoA => Malonyl-CoA. ATP + Acetyl-CoA + HCO3- <=> ADP + Orthophosphate + Malonyl-CoA (R00742, EC 6.4.1.2). Catalysed by acetyl-CoA carboxylase carboxyl transferase subunit alpha: I6I83_09655; acetyl-CoA carboxylase carboxyl transferase subunit beta: I6I83_09660.
  Acetyl-CoA <=> Acetate. Acetyl-CoA + Propanoate <=> Acetate + Propanoyl-CoA (R00928, EC 2.8.3.1). Catalysed by propionate CoA-transferase: I6I83_09180.
  (R)-Lactate <=> Pyruvate. (R)-Lactate + NAD+ <=> Pyruvate + NADH + H+ (R00704, EC 1.1.1.28). Catalysed by D-lactate dehydrogenase: I6I83_09200.
  Oxaloacetate <=> Phosphoenolpyruvate. ATP + Oxaloacetate <=> ADP + Phosphoenolpyruvate + CO2 (R00341, EC 4.1.1.49). Catalysed by phosphoenolpyruvate carboxykinase (ATP): pckA (I6I83_05990).
  Phosphoenolpyruvate => Pyruvate. Nucleoside triphosphate + Pyruvate <=> NDP + Phosphoenolpyruvate (R02320, EC 2.7.1.40). Catalysed by pyruvate kinase: pykF.
  Oxaloacetate => Pyruvate. Oxaloacetate + 2 Sodium cation <=> Pyruvate + CO2 + 2 Sodium cation (R12212, EC 7.2.4.2). Catalysed by oxaloacetate decarboxylase (Na+ extruding) subunit alpha: I6I83_09875; carboxybiotin decarboxylase: I6I83_03765.
  (S)-Lactate <=> Pyruvate. (S)-Lactate + NAD+ <=> Pyruvate + NADH + H+ (R00703, EC 1.1.1.27). Catalysed by L-lactate dehydrogenase: I6I83_05685.
  Acetaldehyde <=> Acetyl-CoA. Acetaldehyde + CoA + NAD+ <=> Acetyl-CoA + NADH + H+ (R00228, EC 1.2.1.10). Catalysed by acetaldehyde dehydrogenase (acetylating): I6I83_01585.
  Acetaldehyde <=> Acetate. Acetaldehyde + NAD+ + H2O <=> Acetate + NADH + H+ (R00710, EC 1.2.1.3). Catalysed by aldehyde dehydrogenase (NAD+): I6I83_09450.
  (R)-S-Lactoylglutathione => (R)-Lactate. (R)-S-Lactoylglutathione + H2O <=> Glutathione + (R)-Lactate (R01736, EC 3.1.2.6). Catalysed by hydroxyacylglutathione hydrolase: I6I83_05725, I6I83_06590.
  (R)-S-Lactoylglutathione <=> Methylglyoxal. (R)-S-Lactoylglutathione <=> Glutathione + Methylglyoxal (R02530, EC 4.4.1.5). Catalysed by lactoylglutathione lyase: I6I83_04690, I6I83_06320.

[Modules complete in this genome]
  Phosphate acetyltransferase-acetate kinase pathway, acetyl-CoA => acetate (M00579)
  Pyruvate oxidation, pyruvate => acetyl-CoA (M00307)
